DTDP-L-rhamnose biosynthesis in Solilutibacter oculi

Class: Carbohydrate biosynthesis. Proteins placed by automatic annotation (unreviewed entries).

Member: dTDP-4-dehydrorhamnose 3,5-epimerase (EC 5.1.3.13). Genes: rfbC (DCD74_08405, A0A344J6P5)
  dTDP-4-dehydro-6-deoxy-alpha-D-glucose = dTDP-4-dehydro-beta-L-rhamnose [RHEA:16969]
Member: dTDP-4-dehydrorhamnose reductase (EC 1.1.1.133). Genes: rfbD (DCD74_08400, A0A344J6P4)
  dTDP-beta-L-rhamnose + NADP(+) = dTDP-4-dehydro-beta-L-rhamnose + NADPH + H(+) [RHEA:21796]
